CMP-3-deoxy-D-manno-octulosonate biosynthesis in Capnocytophaga cynodegmi

Class: Nucleotide-sugar biosynthesis. Proteins placed by automatic annotation (unreviewed entries).

Sub-pathway: CMP-3-deoxy-D-manno-octulosonate from 3-deoxy-D-manno-octulosonate and CTP
Step 1 of 1: 3-deoxy-manno-octulosonate cytidylyltransferase (EC 2.7.7.38). Genes: kdsB (CCYN2B_90011, A0A0B7HMS8)
  3-deoxy-alpha-D-manno-oct-2-ulosonate + CTP = CMP-3-deoxy-beta-D-manno-octulosonate + diphosphate [RHEA:23448]
